# Protein homeostasis > ubiquitin-proteasome system > membrane-associated protein degradation > ER-associated protein degradation (ERAD) > HRD1 E3 ubiquitin ligase complex

Organism: Lolium perenne
Source: MapMan bin assignment (PLAZA 5.0)

Protein homeostasis > ubiquitin-proteasome system > membrane-associated protein degradation > ER-associated protein degradation (ERAD) > HRD1 E3 ubiquitin ligase complex > E3 ubiquitin ligase component HRD1 (2):
V3.Lp_chr3_0G10196 V3.Lp_chr7_0.1G3070

Protein homeostasis > ubiquitin-proteasome system > membrane-associated protein degradation > ER-associated protein degradation (ERAD) > HRD1 E3 ubiquitin ligase complex > E2 ubiquitin-conjugating component Ubc7/13/14 (2):
- V3.Lp_chr1_0G15034
- V3.Lp_chr3_0G19816

Protein homeostasis > ubiquitin-proteasome system > membrane-associated protein degradation > ER-associated protein degradation (ERAD) > HRD1 E3 ubiquitin ligase complex > adaptor protein component HRD3 (1):
V3.Lp_chr4_0G22926

Protein homeostasis > ubiquitin-proteasome system > membrane-associated protein degradation > ER-associated protein degradation (ERAD) > HRD1 E3 ubiquitin ligase complex > substrate recruitment component OS9 (1):
- V3.Lp_chr7_0.1G12058

Protein homeostasis > ubiquitin-proteasome system > membrane-associated protein degradation > ER-associated protein degradation (ERAD) > HRD1 E3 ubiquitin ligase complex > associated plant-specific component EBS7 (1):
- V3.Lp_chr5_0G1912

Protein homeostasis > ubiquitin-proteasome system > membrane-associated protein degradation > ER-associated protein degradation (ERAD) > HRD1 E3 ubiquitin ligase complex > associated plant-specific component PAWH (1):
V3.Lp_chr4_0G5528

Identifier: 19.2.4.2.1
Parent bin: Protein homeostasis > ubiquitin-proteasome system > membrane-associated protein degradation > ER-associated protein degradation (ERAD)
Child terms with annotated genes: Protein homeostasis > ubiquitin-proteasome system > membrane-associated protein degradation > ER-associated protein degradation (ERAD) > HRD1 E3 ubiquitin ligase complex > E3 ubiquitin ligase component HRD1 (2); Protein homeostasis > ubiquitin-proteasome system > membrane-associated protein degradation > ER-associated protein degradation (ERAD) > HRD1 E3 ubiquitin ligase complex > E2 ubiquitin-conjugating component Ubc7/13/14 (2); Protein homeostasis > ubiquitin-proteasome system > membrane-associated protein degradation > ER-associated protein degradation (ERAD) > HRD1 E3 ubiquitin ligase complex > adaptor protein component HRD3 (1); Protein homeostasis > ubiquitin-proteasome system > membrane-associated protein degradation > ER-associated protein degradation (ERAD) > HRD1 E3 ubiquitin ligase complex > substrate recruitment component OS9 (1); Protein homeostasis > ubiquitin-proteasome system > membrane-associated protein degradation > ER-associated protein degradation (ERAD) > HRD1 E3 ubiquitin ligase complex > associated plant-specific component EBS7 (1); Protein homeostasis > ubiquitin-proteasome system > membrane-associated protein degradation > ER-associated protein degradation (ERAD) > HRD1 E3 ubiquitin ligase complex > associated plant-specific component PAWH (1)
